Vitamin B6 metabolism - Edwardsiella ictaluri
KEGG pathway eic00750
Organism: Edwardsiella ictaluri (Prokaryotes > Bacteria > Enterobacteria > Edwardsiella)
The steps and any description are KEGG's general ones. This genome's genes are matched to them by orthology.
Class: Metabolism > Metabolism of cofactors and vitamins

[Pyridoxal phosphate biosynthesis, erythrose-4P => pyridoxal-P (module M00124, complete in this genome)]
1) D-Erythrose 4-phosphate <=> 4-Phospho-D-erythronate. D-Erythrose 4-phosphate + NAD+ + H2O <=> 4-Phospho-D-erythronate + NADH + H+ (R01825, EC 1.2.1.72). Catalysed by D-erythrose 4-phosphate dehydrogenase: NT01EI_3369.
2) 4-Phospho-D-erythronate <=> 2-Oxo-3-hydroxy-4-phosphobutanoate. 4-Phospho-D-erythronate + NAD+ <=> 2-Oxo-3-hydroxy-4-phosphobutanoate + NADH + H+ (R04210, EC 1.1.1.290). Catalysed by erythronate-4-phosphate dehydrogenase: NT01EI_2722.
3) 2-Oxo-3-hydroxy-4-phosphobutanoate <=> O-Phospho-4-hydroxy-L-threonine. O-Phospho-4-hydroxy-L-threonine + 2-Oxoglutarate <=> 2-Oxo-3-hydroxy-4-phosphobutanoate + L-Glutamate (R05085, EC 2.6.1.52). Catalysed by phosphoserine aminotransferase: NT01EI_2459.
4) O-Phospho-4-hydroxy-L-threonine => 2-Amino-3-oxo-4-phosphonooxybutyrate. O-Phospho-4-hydroxy-L-threonine + NAD+ <=> 2-Amino-3-oxo-4-phosphonooxybutyrate + NADH + H+ (R05681, EC 1.1.1.262). Catalysed by 4-hydroxythreonine-4-phosphate dehydrogenase: NT01EI_0697.
5) 2-Amino-3-oxo-4-phosphonooxybutyrate => 3-Amino-2-oxopropyl phosphate. 2-Amino-3-oxo-4-phosphonooxybutyrate <=> 3-Amino-2-oxopropyl phosphate + CO2 (R07406, EC 1.1.1.262). Catalysed by 4-hydroxythreonine-4-phosphate dehydrogenase: NT01EI_0697.
6) 3-Amino-2-oxopropyl phosphate => Pyridoxine phosphate. 3-Amino-2-oxopropyl phosphate + 1-Deoxy-D-xylulose 5-phosphate <=> Pyridoxine phosphate + Orthophosphate + 2 H2O (R05838, EC 2.6.99.2). Catalysed by pyridoxine 5-phosphate synthase: NT01EI_3029.
7) Pyridoxine phosphate => Pyridoxal phosphate. Pyridoxine phosphate + Oxygen <=> Hydrogen peroxide + Pyridoxal phosphate (R00278, EC 1.4.3.5). Catalysed by pyridoxamine 5'-phosphate oxidase: NT01EI_2097.

[Further reactions]
- O-Phospho-4-hydroxy-L-threonine => 4-Hydroxy-L-threonine. O-Phospho-4-hydroxy-L-threonine + H2O <=> 4-Hydroxy-L-threonine + Orthophosphate (R05086, EC 4.2.3.1). Catalysed by threonine synthase: NT01EI_0661.
- Pyridoxal => Pyridoxal phosphate. ATP + Pyridoxal <=> ADP + Pyridoxal phosphate (R00174, EC 2.7.1.35). Catalysed by pyridoxine kinase: NT01EI_2095.
- Pyridoxine <=> Pyridoxal. Pyridoxine + Oxygen <=> Pyridoxal + Hydrogen peroxide (R01711, EC 1.4.3.5). Catalysed by pyridoxamine 5'-phosphate oxidase: NT01EI_2097.
- Pyridoxine => Pyridoxine phosphate. ATP + Pyridoxine <=> ADP + Pyridoxine phosphate (R01909, EC 2.7.1.35). Catalysed by pyridoxine kinase: NT01EI_2095.
- Pyridoxamine phosphate => Pyridoxal phosphate. Pyridoxamine phosphate + H2O + Oxygen <=> Pyridoxal phosphate + Ammonia + Hydrogen peroxide (R00277, EC 1.4.3.5). Catalysed by pyridoxamine 5'-phosphate oxidase: NT01EI_2097.
- Pyridoxamine <=> Pyridoxal. Pyridoxamine + H2O + Oxygen <=> Pyridoxal + Ammonia + Hydrogen peroxide (R01710, EC 1.4.3.5). Catalysed by pyridoxamine 5'-phosphate oxidase: NT01EI_2097.
- Pyridoxamine => Pyridoxamine phosphate. ATP + Pyridoxamine <=> ADP + Pyridoxamine phosphate (R02493, EC 2.7.1.35). Catalysed by pyridoxine kinase: NT01EI_2095.

[Modules complete in this genome]
- Pyridoxal phosphate biosynthesis, erythrose-4P => pyridoxal-P (M00124)
